Nucleotide metabolism in Homo sapiens (part 3 of 3)
Subsystem of ecHumanGEM (ecModels, model), a genome-scale metabolic model of Homo sapiens. It holds 564 reactions and 160 genes.

377. (No3) (HMR_8474No3)
   3.23e-07 prot_O75355 [cytosol] + pmet_HMR_8474 [extracellular] -> AMP [extracellular] + 2 H+ [extracellular] + 2 Pi [extracellular]
   Genes: ENTPD3

378. (No4) (HMR_8474No4)
   0.0011574 prot_Q8WVQ1 [cytosol] + pmet_HMR_8474 [extracellular] -> AMP [extracellular] + 2 H+ [extracellular] + 2 Pi [extracellular]
   Genes: CANT1

379. (No5) (HMR_8474No5)
   0.0011574 prot_O75356 [cytosol] + pmet_HMR_8474 [extracellular] -> AMP [extracellular] + 2 H+ [extracellular] + 2 Pi [extracellular]
   Genes: ENTPD5

380. (No6) (HMR_8474No6)
   3.23e-07 prot_Q5MY95 [cytosol] + pmet_HMR_8474 [extracellular] -> AMP [extracellular] + 2 H+ [extracellular] + 2 Pi [extracellular]
   Genes: ENTPD8

381. (No7) (HMR_8474No7)
   0.0011574 prot_Q9Y227 [cytosol] + pmet_HMR_8474 [extracellular] -> AMP [extracellular] + 2 H+ [extracellular] + 2 Pi [extracellular]
   Genes: ENTPD4

382. (No8) (HMR_8474No8)
   0.0011574 prot_O75354 [cytosol] + pmet_HMR_8474 [extracellular] -> AMP [extracellular] + 2 H+ [extracellular] + 2 Pi [extracellular]
   Genes: ENTPD6

383. (arm) (arm_HMR_8482)
   H+ + NADPH + oxidized thioredoxin -> pmet_HMR_8482  (mitochondria)
   Genes: TXNRD2 or TXNRD3 or TXNRD1

384. (No1) (HMR_8482No1)
   5.9647e-06 prot_Q9NNW7 [cytosol] + pmet_HMR_8482 [mitochondria] -> NADP+ [mitochondria] + thioredoxin [mitochondria]
   Genes: TXNRD2

385. (No2) (HMR_8482No2)
   5.9647e-06 prot_Q86VQ6 [cytosol] + pmet_HMR_8482 [mitochondria] -> NADP+ [mitochondria] + thioredoxin [mitochondria]
   Genes: TXNRD3

386. (No3) (HMR_8482No3)
   5.9647e-06 prot_Q16881 [cytosol] + pmet_HMR_8482 [mitochondria] -> NADP+ [mitochondria] + thioredoxin [mitochondria]
   Genes: TXNRD1

387. (arm) (arm_HMR_8485)
   H2O + UDP -> pmet_HMR_8485  (Golgi apparatus)
   Genes: CANT1 or ENTPD4 or ENTPD6

388. (No1) (HMR_8485No1)
   3.4336e-06 prot_Q8WVQ1 [cytosol] + pmet_HMR_8485 [Golgi apparatus] -> H+ [Golgi apparatus] + Pi [Golgi apparatus] + UMP [Golgi apparatus]
   Genes: CANT1

389. (No2) (HMR_8485No2)
   3.4336e-06 prot_Q9Y227 [cytosol] + pmet_HMR_8485 [Golgi apparatus] -> H+ [Golgi apparatus] + Pi [Golgi apparatus] + UMP [Golgi apparatus]
   Genes: ENTPD4

390. (No3) (HMR_8485No3)
   3.4336e-06 prot_O75354 [cytosol] + pmet_HMR_8485 [Golgi apparatus] -> H+ [Golgi apparatus] + Pi [Golgi apparatus] + UMP [Golgi apparatus]
   Genes: ENTPD6

391. (arm) (arm_HMR_8487)
   H2O + UMP -> pmet_HMR_8487  (extracellular)
   Genes: NT5C3A or NT5E

392. (No1) (HMR_8487No1)
   9.6117e-07 prot_Q9H0P0 [cytosol] + pmet_HMR_8487 [extracellular] -> Pi [extracellular] + uridine [extracellular]
   Genes: NT5C3A

393. (No2) (HMR_8487No2)
   9.6117e-07 prot_P21589 [cytosol] + pmet_HMR_8487 [extracellular] -> Pi [extracellular] + uridine [extracellular]
   Genes: NT5E

394. (No1) (HMR_8488No1)
   H2O + XTP + 1.1574e-06 prot_Q9BY32 -> H+ + PPi + xanthosine-5-phosphate  (cytosol)
   Genes: ITPA

395. (No1) (HMR_8489No1)
   H2O + ITP + 0.0054466 prot_Q9BY32 -> H+ + IMP + PPi  (cytosol)
   Genes: ITPA

396. (No1) (HMR_8493No1)
   dCMP [lysosome] + H2O [lysosome] + 1.1574e-06 prot_P11117 [cytosol] -> deoxycytidine [lysosome] + Pi [lysosome]
   Genes: ACP2

397. (No1) (HMR_8494No1)
   dAMP [lysosome] + H2O [lysosome] + 1.1574e-06 prot_P11117 [cytosol] -> deoxyadenosine [lysosome] + Pi [lysosome]
   Genes: ACP2

398. (No1) (HMR_8495No1)
   dGMP [lysosome] + H2O [lysosome] + 1.1574e-06 prot_P11117 [cytosol] -> deoxyguanosine [lysosome] + Pi [lysosome]
   Genes: ACP2

399. ADPribose Diphosphatase, Mitochondrial (No1) (ADPRDPmNo1)
   H2O [mitochondria] + ADP-ribose [mitochondria] + 7.9365e-06 prot_Q9BW91 [cytosol] -> AMP [mitochondria] + 2 H+ [mitochondria] + ribose-5-phosphate [mitochondria]
   Genes: NUDT9

400. (reversible) (No1) (HMR_3967_REVNo1)
   CMP + GTP + 2.1368e-06 prot_P30085 -> CDP + GDP  (cytosol)
   Genes: CMPK1

401. (reversible) (No1) (HMR_4024_REVNo1)
   ATP + CMP + 3.1584e-07 prot_P30085 -> ADP + CDP  (cytosol)
   Genes: CMPK1

402. (reversible) (No1) (HMR_4026_REVNo1)
   ATP [mitochondria] + CMP [mitochondria] + 3.1584e-07 prot_Q5EBM0 [cytosol] -> ADP [mitochondria] + CDP [mitochondria]
   Genes: CMPK2

403. (No1) (HMR_4026No1)
   ADP [mitochondria] + CDP [mitochondria] + 1.4775e-06 prot_Q5EBM0 [cytosol] -> ATP [mitochondria] + CMP [mitochondria]
   Genes: CMPK2

404. (reversible) (No1) (HMR_7800_REVNo1)
   AMP + GTP + 3.2978e-07 prot_Q9Y6K8 -> ADP + GDP  (cytosol)
   Genes: AK5

405. (reversible) (No1) (HMR_7801_REVNo1)
   AMP [mitochondria] + GTP [mitochondria] + 3.2978e-07 prot_Q9UIJ7 [cytosol] -> ADP [mitochondria] + GDP [mitochondria]
   Genes: AK3

406. (reversible) (arm) (arm_HMR_7882_REV)
   ATP + GDP -> pmet_HMR_7882_REV  (nucleus)
   Genes: NME1-NME2 or NME1 or NME2

407. (reversible) (No1) (HMR_7882_REVNo1)
   3.1584e-07 prot_P15531 [cytosol] + pmet_HMR_7882_REV [nucleus] -> ADP [nucleus] + GTP [nucleus]
   Genes: NME1

408. (reversible) (No2) (HMR_7882_REVNo2)
   3.1584e-07 prot_P22392 [cytosol] + pmet_HMR_7882_REV [nucleus] -> ADP [nucleus] + GTP [nucleus]
   Genes: NME2

409. (reversible) (arm) (arm_HMR_7883_REV)
   ATP + UDP -> pmet_HMR_7883_REV  (mitochondria)
   Genes: NME1-NME2 or NME3 or NME4 or NME5 or NME7 or AK9 or NME6 or NME1 or NME2

410. (reversible) (No1) (HMR_7883_REVNo1)
   3.1584e-07 prot_Q13232 [cytosol] + pmet_HMR_7883_REV [mitochondria] -> ADP [mitochondria] + UTP [mitochondria]
   Genes: NME3

411. (arm) (arm_HMR_7883)
   ADP + UTP -> pmet_HMR_7883  (mitochondria)
   Genes: NME1-NME2 or NME3 or NME4 or NME5 or NME7 or AK9 or NME6 or NME1 or NME2

412. (No1) (HMR_7883No1)
   3.5476e-07 prot_Q13232 [cytosol] + pmet_HMR_7883 [mitochondria] -> ATP [mitochondria] + UDP [mitochondria]
   Genes: NME3

413. (No2) (HMR_7883No2)
   3.5476e-07 prot_O00746 [cytosol] + pmet_HMR_7883 [mitochondria] -> ATP [mitochondria] + UDP [mitochondria]
   Genes: NME4

414. (No3) (HMR_7883No3)
   5.5556e-07 prot_P56597 [cytosol] + pmet_HMR_7883 [mitochondria] -> ATP [mitochondria] + UDP [mitochondria]
   Genes: NME5

415. (No4) (HMR_7883No4)
   3.5476e-07 prot_Q9Y5B8 [cytosol] + pmet_HMR_7883 [mitochondria] -> ATP [mitochondria] + UDP [mitochondria]
   Genes: NME7

416. (No5) (HMR_7883No5)
   5.5556e-07 prot_Q5TCS8 [cytosol] + pmet_HMR_7883 [mitochondria] -> ATP [mitochondria] + UDP [mitochondria]
   Genes: AK9

417. (No6) (HMR_7883No6)
   3.5476e-07 prot_O75414 [cytosol] + pmet_HMR_7883 [mitochondria] -> ATP [mitochondria] + UDP [mitochondria]
   Genes: NME6

418. (No7) (HMR_7883No7)
   3.5476e-07 prot_P15531 [cytosol] + pmet_HMR_7883 [mitochondria] -> ATP [mitochondria] + UDP [mitochondria]
   Genes: NME1

419. (No8) (HMR_7883No8)
   1.055e-07 prot_P22392 [cytosol] + pmet_HMR_7883 [mitochondria] -> ATP [mitochondria] + UDP [mitochondria]
   Genes: NME2

420. (reversible) (No2) (HMR_7883_REVNo2)
   3.1584e-07 prot_O00746 [cytosol] + pmet_HMR_7883_REV [mitochondria] -> ADP [mitochondria] + UTP [mitochondria]
   Genes: NME4

421. (reversible) (No3) (HMR_7883_REVNo3)
   5.5556e-07 prot_P56597 [cytosol] + pmet_HMR_7883_REV [mitochondria] -> ADP [mitochondria] + UTP [mitochondria]
   Genes: NME5

422. (reversible) (No4) (HMR_7883_REVNo4)
   3.1584e-07 prot_Q9Y5B8 [cytosol] + pmet_HMR_7883_REV [mitochondria] -> ADP [mitochondria] + UTP [mitochondria]
   Genes: NME7

423. (reversible) (No5) (HMR_7883_REVNo5)
   5.5556e-07 prot_Q5TCS8 [cytosol] + pmet_HMR_7883_REV [mitochondria] -> ADP [mitochondria] + UTP [mitochondria]
   Genes: AK9

424. (reversible) (No6) (HMR_7883_REVNo6)
   3.1584e-07 prot_O75414 [cytosol] + pmet_HMR_7883_REV [mitochondria] -> ADP [mitochondria] + UTP [mitochondria]
   Genes: NME6

425. (reversible) (No7) (HMR_7883_REVNo7)
   3.1584e-07 prot_P15531 [cytosol] + pmet_HMR_7883_REV [mitochondria] -> ADP [mitochondria] + UTP [mitochondria]
   Genes: NME1

426. (reversible) (No8) (HMR_7883_REVNo8)
   3.1584e-07 prot_P22392 [cytosol] + pmet_HMR_7883_REV [mitochondria] -> ADP [mitochondria] + UTP [mitochondria]
   Genes: NME2

427. (reversible) (arm) (arm_HMR_7884_REV)
   ATP + UDP -> pmet_HMR_7884_REV  (nucleus)
   Genes: NME1-NME2 or NME1 or NME2

428. (reversible) (No1) (HMR_7884_REVNo1)
   3.1584e-07 prot_P15531 [cytosol] + pmet_HMR_7884_REV [nucleus] -> ADP [nucleus] + UTP [nucleus]
   Genes: NME1

429. (reversible) (No2) (HMR_7884_REVNo2)
   3.1584e-07 prot_P22392 [cytosol] + pmet_HMR_7884_REV [nucleus] -> ADP [nucleus] + UTP [nucleus]
   Genes: NME2

430. (reversible) (No1) (HMR_8458_REVNo1)
   ATP [nucleus] + CMP [nucleus] + 3.1584e-07 prot_P30085 [cytosol] -> ADP [nucleus] + CDP [nucleus]
   Genes: CMPK1

431. (reversible) (No1) (HMR_8464_REVNo1)
   CMP [nucleus] + GTP [nucleus] + 2.1368e-06 prot_P30085 [cytosol] -> CDP [nucleus] + GDP [nucleus]
   Genes: CMPK1

432. HMR_4344, EC 1.3.1.1
   5,6-Dihydrouracil + NAD+ -> H+ + NADH + uracil  (cytosol)

433. (reversible) (HMR_4344_REV), EC 1.3.1.1
   H+ + NADH + uracil -> 5,6-Dihydrouracil + NAD+  (cytosol)

434. (arm) (arm_HMR_4680)
   2-deoxy-D-ribose-1-phosphate + uracil -> pmet_HMR_4680  (cytosol)
   Genes: UPP2 or UPP1

435. (No1) (HMR_4680No1)
   2.5253e-06 prot_O95045 + pmet_HMR_4680 -> deoxyuridine + Pi  (cytosol)
   Genes: UPP2

436. (No1) (HMR_4641No1)
   ATP + deoxyuridine + 9.8503e-07 prot_P04183 -> ADP + dUMP + H+  (cytosol)
   Genes: TK1

437. (reversible) (arm) (arm_HMR_4680_REV)
   deoxyuridine + Pi -> pmet_HMR_4680_REV  (cytosol)
   Genes: UPP2 or UPP1

438. (reversible) (No1) (HMR_4680_REVNo1)
   2.5253e-06 prot_O95045 + pmet_HMR_4680_REV -> 2-deoxy-D-ribose-1-phosphate + uracil  (cytosol)
   Genes: UPP2

439. (reversible) (No2) (HMR_4680_REVNo2)
   2.5253e-06 prot_Q16831 + pmet_HMR_4680_REV -> 2-deoxy-D-ribose-1-phosphate + uracil  (cytosol)
   Genes: UPP1

440. (No2) (HMR_4680No2)
   2.5253e-06 prot_Q16831 + pmet_HMR_4680 -> deoxyuridine + Pi  (cytosol)
   Genes: UPP1

441. (No1) (HMR_4640No1)
   ATP [mitochondria] + dUMP [mitochondria] + 5.787e-05 prot_P23919 [cytosol] -> ADP [mitochondria] + dUDP [mitochondria]
   Genes: DTYMK

442. (No1) (HMR_6625No1)
   ATP [mitochondria] + deoxyuridine [mitochondria] + 9.8503e-07 prot_O00142 [cytosol] -> ADP [mitochondria] + dUMP [mitochondria] + H+ [mitochondria]
   Genes: TK2

443. (arm) (arm_HMR_6626)
   dUMP + H2O -> pmet_HMR_6626  (mitochondria)
   Genes: NT5C or NT5M

444. (No1) (HMR_6626No1)
   2.8607e-07 prot_Q8TCD5 [cytosol] + pmet_HMR_6626 [mitochondria] -> deoxyuridine [mitochondria] + Pi [mitochondria]
   Genes: NT5C

445. (No2) (HMR_6626No2)
   2.8607e-07 prot_Q9NPB1 [cytosol] + pmet_HMR_6626 [mitochondria] -> deoxyuridine [mitochondria] + Pi [mitochondria]
   Genes: NT5M

446. (arm) (arm_HMR_7878)
   ADP + dITP -> pmet_HMR_7878  (cytosol)
   Genes: NME1-NME2 or NME3 or NME4 or NME5 or NME7 or NME6 or NME1 or NME2

447. (No1) (HMR_7878No1)
   3.5476e-07 prot_Q13232 + pmet_HMR_7878 -> ATP + dIDP  (cytosol)
   Genes: NME3

448. (reversible) (arm) (arm_HMR_7878_REV)
   ATP + dIDP -> pmet_HMR_7878_REV  (cytosol)
   Genes: NME1-NME2 or NME3 or NME4 or NME5 or NME7 or NME6 or NME1 or NME2

449. (reversible) (No1) (HMR_7878_REVNo1)
   3.1584e-07 prot_Q13232 + pmet_HMR_7878_REV -> ADP + dITP  (cytosol)
   Genes: NME3

450. (No1) (HMR_7879No1)
   dITP + H2O + 0.0052411 prot_Q9BY32 -> dIMP + H+ + PPi  (cytosol)
   Genes: ITPA

451. (No1) (HMR_7880No1)
   dIMP + H2O + 2.8607e-07 prot_Q8TCD5 -> deoxyinosine + Pi  (cytosol)
   Genes: NT5C

452. (reversible) (No2) (HMR_7878_REVNo2)
   3.1584e-07 prot_O00746 + pmet_HMR_7878_REV -> ADP + dITP  (cytosol)
   Genes: NME4

453. (reversible) (No3) (HMR_7878_REVNo3)
   3.1584e-07 prot_P56597 + pmet_HMR_7878_REV -> ADP + dITP  (cytosol)
   Genes: NME5

454. (reversible) (No4) (HMR_7878_REVNo4)
   3.1584e-07 prot_Q9Y5B8 + pmet_HMR_7878_REV -> ADP + dITP  (cytosol)
   Genes: NME7

455. (reversible) (No5) (HMR_7878_REVNo5)
   3.1584e-07 prot_O75414 + pmet_HMR_7878_REV -> ADP + dITP  (cytosol)
   Genes: NME6

456. (reversible) (No6) (HMR_7878_REVNo6)
   3.1584e-07 prot_P15531 + pmet_HMR_7878_REV -> ADP + dITP  (cytosol)
   Genes: NME1

457. (reversible) (No7) (HMR_7878_REVNo7)
   3.1584e-07 prot_P22392 + pmet_HMR_7878_REV -> ADP + dITP  (cytosol)
   Genes: NME2

458. (No2) (HMR_7878No2)
   3.5476e-07 prot_O00746 + pmet_HMR_7878 -> ATP + dIDP  (cytosol)
   Genes: NME4

459. (No3) (HMR_7878No3)
   1.055e-07 prot_P56597 + pmet_HMR_7878 -> ATP + dIDP  (cytosol)
   Genes: NME5

460. (No4) (HMR_7878No4)
   3.5476e-07 prot_Q9Y5B8 + pmet_HMR_7878 -> ATP + dIDP  (cytosol)
   Genes: NME7

461. (No5) (HMR_7878No5)
   3.5476e-07 prot_O75414 + pmet_HMR_7878 -> ATP + dIDP  (cytosol)
   Genes: NME6

462. (No6) (HMR_7878No6)
   3.5476e-07 prot_P15531 + pmet_HMR_7878 -> ATP + dIDP  (cytosol)
   Genes: NME1

463. (No7) (HMR_7878No7)
   1.055e-07 prot_P22392 + pmet_HMR_7878 -> ATP + dIDP  (cytosol)
   Genes: NME2

464. (arm) (arm_HMR_7881)
   ADP + dITP -> pmet_HMR_7881  (nucleus)
   Genes: NME1-NME2 or NME1 or NME2

465. (No1) (HMR_7881No1)
   3.5476e-07 prot_P15531 [cytosol] + pmet_HMR_7881 [nucleus] -> ATP [nucleus] + dIDP [nucleus]
   Genes: NME1

466. (reversible) (arm) (arm_HMR_7881_REV)
   ATP + dIDP -> pmet_HMR_7881_REV  (nucleus)
   Genes: NME1-NME2 or NME1 or NME2

467. (reversible) (No1) (HMR_7881_REVNo1)
   3.1584e-07 prot_P15531 [cytosol] + pmet_HMR_7881_REV [nucleus] -> ADP [nucleus] + dITP [nucleus]
   Genes: NME1

468. (reversible) (No2) (HMR_7881_REVNo2)
   3.1584e-07 prot_P22392 [cytosol] + pmet_HMR_7881_REV [nucleus] -> ADP [nucleus] + dITP [nucleus]
   Genes: NME2

469. (No2) (HMR_7881No2)
   1.055e-07 prot_P22392 [cytosol] + pmet_HMR_7881 [nucleus] -> ATP [nucleus] + dIDP [nucleus]
   Genes: NME2

470. (arm) (arm_HMR_7886)
   ADP + dTTP -> pmet_HMR_7886  (mitochondria)
   Genes: NME1-NME2 or NME3 or NME4 or NME5 or NME7 or AK9 or NME6 or NME1 or NME2

471. (No1) (HMR_7886No1)
   3.5476e-07 prot_Q13232 [cytosol] + pmet_HMR_7886 [mitochondria] -> ATP [mitochondria] + dTDP [mitochondria]
   Genes: NME3

472. (reversible) (arm) (arm_HMR_7886_REV)
   ATP + dTDP -> pmet_HMR_7886_REV  (mitochondria)
   Genes: NME1-NME2 or NME3 or NME4 or NME5 or NME7 or AK9 or NME6 or NME1 or NME2

473. (reversible) (No1) (HMR_7886_REVNo1)
   3.1584e-07 prot_Q13232 [cytosol] + pmet_HMR_7886_REV [mitochondria] -> ADP [mitochondria] + dTTP [mitochondria]
   Genes: NME3

474. (reversible) (No2) (HMR_7886_REVNo2)
   3.1584e-07 prot_O00746 [cytosol] + pmet_HMR_7886_REV [mitochondria] -> ADP [mitochondria] + dTTP [mitochondria]
   Genes: NME4

475. (reversible) (No3) (HMR_7886_REVNo3)
   5.5556e-07 prot_P56597 [cytosol] + pmet_HMR_7886_REV [mitochondria] -> ADP [mitochondria] + dTTP [mitochondria]
   Genes: NME5

476. (reversible) (No4) (HMR_7886_REVNo4)
   3.1584e-07 prot_Q9Y5B8 [cytosol] + pmet_HMR_7886_REV [mitochondria] -> ADP [mitochondria] + dTTP [mitochondria]
   Genes: NME7

477. (reversible) (No5) (HMR_7886_REVNo5)
   5.5556e-07 prot_Q5TCS8 [cytosol] + pmet_HMR_7886_REV [mitochondria] -> ADP [mitochondria] + dTTP [mitochondria]
   Genes: AK9

478. (reversible) (No6) (HMR_7886_REVNo6)
   3.1584e-07 prot_O75414 [cytosol] + pmet_HMR_7886_REV [mitochondria] -> ADP [mitochondria] + dTTP [mitochondria]
   Genes: NME6

479. (reversible) (No7) (HMR_7886_REVNo7)
   3.1584e-07 prot_P15531 [cytosol] + pmet_HMR_7886_REV [mitochondria] -> ADP [mitochondria] + dTTP [mitochondria]
   Genes: NME1

480. (reversible) (No8) (HMR_7886_REVNo8)
   3.1584e-07 prot_P22392 [cytosol] + pmet_HMR_7886_REV [mitochondria] -> ADP [mitochondria] + dTTP [mitochondria]
   Genes: NME2

481. (No2) (HMR_7886No2)
   3.5476e-07 prot_O00746 [cytosol] + pmet_HMR_7886 [mitochondria] -> ATP [mitochondria] + dTDP [mitochondria]
   Genes: NME4

482. (No3) (HMR_7886No3)
   5.5556e-07 prot_P56597 [cytosol] + pmet_HMR_7886 [mitochondria] -> ATP [mitochondria] + dTDP [mitochondria]
   Genes: NME5

483. (No4) (HMR_7886No4)
   3.5476e-07 prot_Q9Y5B8 [cytosol] + pmet_HMR_7886 [mitochondria] -> ATP [mitochondria] + dTDP [mitochondria]
   Genes: NME7

484. (No5) (HMR_7886No5)
   5.5556e-07 prot_Q5TCS8 [cytosol] + pmet_HMR_7886 [mitochondria] -> ATP [mitochondria] + dTDP [mitochondria]
   Genes: AK9

485. (No6) (HMR_7886No6)
   3.5476e-07 prot_O75414 [cytosol] + pmet_HMR_7886 [mitochondria] -> ATP [mitochondria] + dTDP [mitochondria]
   Genes: NME6

486. (No7) (HMR_7886No7)
   3.5476e-07 prot_P15531 [cytosol] + pmet_HMR_7886 [mitochondria] -> ATP [mitochondria] + dTDP [mitochondria]
   Genes: NME1

487. (No8) (HMR_7886No8)
   1.055e-07 prot_P22392 [cytosol] + pmet_HMR_7886 [mitochondria] -> ATP [mitochondria] + dTDP [mitochondria]
   Genes: NME2

488. (arm) (arm_HMR_7887)
   ADP + dTTP -> pmet_HMR_7887  (nucleus)
   Genes: NME1-NME2 or NME1 or NME2

489. (No1) (HMR_7887No1)
   3.5476e-07 prot_P15531 [cytosol] + pmet_HMR_7887 [nucleus] -> ATP [nucleus] + dTDP [nucleus]
   Genes: NME1

490. (reversible) (arm) (arm_HMR_7887_REV)
   ATP + dTDP -> pmet_HMR_7887_REV  (nucleus)
   Genes: NME1-NME2 or NME1 or NME2

491. (reversible) (No1) (HMR_7887_REVNo1)
   3.1584e-07 prot_P15531 [cytosol] + pmet_HMR_7887_REV [nucleus] -> ADP [nucleus] + dTTP [nucleus]
   Genes: NME1

492. (reversible) (No2) (HMR_7887_REVNo2)
   3.1584e-07 prot_P22392 [cytosol] + pmet_HMR_7887_REV [nucleus] -> ADP [nucleus] + dTTP [nucleus]
   Genes: NME2

493. (No2) (HMR_7887No2)
   1.055e-07 prot_P22392 [cytosol] + pmet_HMR_7887 [nucleus] -> ATP [nucleus] + dTDP [nucleus]
   Genes: NME2

494. (arm) (arm_HMR_7889)
   ADP + dUTP -> pmet_HMR_7889  (nucleus)
   Genes: NME1-NME2 or NME1 or NME2

495. (No1) (HMR_7889No1)
   3.5476e-07 prot_P15531 [cytosol] + pmet_HMR_7889 [nucleus] -> ATP [nucleus] + dUDP [nucleus]
   Genes: NME1

496. (reversible) (arm) (arm_HMR_7889_REV)
   ATP + dUDP -> pmet_HMR_7889_REV  (nucleus)
   Genes: NME1-NME2 or NME1 or NME2

497. (reversible) (No1) (HMR_7889_REVNo1)
   3.1584e-07 prot_P15531 [cytosol] + pmet_HMR_7889_REV [nucleus] -> ADP [nucleus] + dUTP [nucleus]
   Genes: NME1

498. (No1) (HMR_8483No1)
   dUTP [nucleus] + H2O [nucleus] + 3.0292e-05 prot_P33316 [cytosol] -> dUMP [nucleus] + H+ [nucleus] + PPi [nucleus]
   Genes: DUT

499. (reversible) (No2) (HMR_7889_REVNo2)
   3.1584e-07 prot_P22392 [cytosol] + pmet_HMR_7889_REV [nucleus] -> ADP [nucleus] + dUTP [nucleus]
   Genes: NME2

500. (No2) (HMR_7889No2)
   1.055e-07 prot_P22392 [cytosol] + pmet_HMR_7889 [nucleus] -> ATP [nucleus] + dUDP [nucleus]
   Genes: NME2

501. (arm) (arm_HMR_7890)
   ADP + dCTP -> pmet_HMR_7890  (mitochondria)
   Genes: NME1-NME2 or NME3 or NME4 or NME5 or NME7 or AK9 or NME6 or NME1 or NME2

502. (No1) (HMR_7890No1)
   3.5476e-07 prot_Q13232 [cytosol] + pmet_HMR_7890 [mitochondria] -> ATP [mitochondria] + dCDP [mitochondria]
   Genes: NME3

503. (reversible) (arm) (arm_HMR_7890_REV)
   ATP + dCDP -> pmet_HMR_7890_REV  (mitochondria)
   Genes: NME1-NME2 or NME3 or NME4 or NME5 or NME7 or AK9 or NME6 or NME1 or NME2

504. (reversible) (No1) (HMR_7890_REVNo1)
   3.1584e-07 prot_Q13232 [cytosol] + pmet_HMR_7890_REV [mitochondria] -> ADP [mitochondria] + dCTP [mitochondria]
   Genes: NME3

505. (reversible) (No2) (HMR_7890_REVNo2)
   3.1584e-07 prot_O00746 [cytosol] + pmet_HMR_7890_REV [mitochondria] -> ADP [mitochondria] + dCTP [mitochondria]
   Genes: NME4

506. (reversible) (No3) (HMR_7890_REVNo3)
   5.5556e-07 prot_P56597 [cytosol] + pmet_HMR_7890_REV [mitochondria] -> ADP [mitochondria] + dCTP [mitochondria]
   Genes: NME5

507. (reversible) (No4) (HMR_7890_REVNo4)
   3.1584e-07 prot_Q9Y5B8 [cytosol] + pmet_HMR_7890_REV [mitochondria] -> ADP [mitochondria] + dCTP [mitochondria]
   Genes: NME7

508. (reversible) (No5) (HMR_7890_REVNo5)
   5.5556e-07 prot_Q5TCS8 [cytosol] + pmet_HMR_7890_REV [mitochondria] -> ADP [mitochondria] + dCTP [mitochondria]
   Genes: AK9

509. (reversible) (No6) (HMR_7890_REVNo6)
   3.1584e-07 prot_O75414 [cytosol] + pmet_HMR_7890_REV [mitochondria] -> ADP [mitochondria] + dCTP [mitochondria]
   Genes: NME6

510. (reversible) (No7) (HMR_7890_REVNo7)
   3.1584e-07 prot_P15531 [cytosol] + pmet_HMR_7890_REV [mitochondria] -> ADP [mitochondria] + dCTP [mitochondria]
   Genes: NME1

511. (reversible) (No8) (HMR_7890_REVNo8)
   3.1584e-07 prot_P22392 [cytosol] + pmet_HMR_7890_REV [mitochondria] -> ADP [mitochondria] + dCTP [mitochondria]
   Genes: NME2

512. (No2) (HMR_7890No2)
   3.5476e-07 prot_O00746 [cytosol] + pmet_HMR_7890 [mitochondria] -> ATP [mitochondria] + dCDP [mitochondria]
   Genes: NME4

513. (No3) (HMR_7890No3)
   5.5556e-07 prot_P56597 [cytosol] + pmet_HMR_7890 [mitochondria] -> ATP [mitochondria] + dCDP [mitochondria]
   Genes: NME5

514. (No4) (HMR_7890No4)
   3.5476e-07 prot_Q9Y5B8 [cytosol] + pmet_HMR_7890 [mitochondria] -> ATP [mitochondria] + dCDP [mitochondria]
   Genes: NME7

515. (No5) (HMR_7890No5)
   5.5556e-07 prot_Q5TCS8 [cytosol] + pmet_HMR_7890 [mitochondria] -> ATP [mitochondria] + dCDP [mitochondria]
   Genes: AK9

516. (No6) (HMR_7890No6)
   3.5476e-07 prot_O75414 [cytosol] + pmet_HMR_7890 [mitochondria] -> ATP [mitochondria] + dCDP [mitochondria]
   Genes: NME6

517. (No7) (HMR_7890No7)
   3.5476e-07 prot_P15531 [cytosol] + pmet_HMR_7890 [mitochondria] -> ATP [mitochondria] + dCDP [mitochondria]
   Genes: NME1

518. (No8) (HMR_7890No8)
   1.055e-07 prot_P22392 [cytosol] + pmet_HMR_7890 [mitochondria] -> ATP [mitochondria] + dCDP [mitochondria]
   Genes: NME2

519. (arm) (arm_HMR_7893)
   ADP + ITP -> pmet_HMR_7893  (nucleus)
   Genes: NME1-NME2 or NME1 or NME2

520. (No1) (HMR_7893No1)
   3.5476e-07 prot_P15531 [cytosol] + pmet_HMR_7893 [nucleus] -> ATP [nucleus] + IDP [nucleus]
   Genes: NME1

521. (reversible) (arm) (arm_HMR_7893_REV)
   ATP + IDP -> pmet_HMR_7893_REV  (nucleus)
   Genes: NME1-NME2 or NME1 or NME2

522. (reversible) (No1) (HMR_7893_REVNo1)
   3.1584e-07 prot_P15531 [cytosol] + pmet_HMR_7893_REV [nucleus] -> ADP [nucleus] + ITP [nucleus]
   Genes: NME1

523. (reversible) (No2) (HMR_7893_REVNo2)
   3.1584e-07 prot_P22392 [cytosol] + pmet_HMR_7893_REV [nucleus] -> ADP [nucleus] + ITP [nucleus]
   Genes: NME2

524. (No2) (HMR_7893No2)
   1.055e-07 prot_P22392 [cytosol] + pmet_HMR_7893 [nucleus] -> ATP [nucleus] + IDP [nucleus]
   Genes: NME2

525. (arm) (arm_HMR_7894)
   ADP + dITP -> pmet_HMR_7894  (mitochondria)
   Genes: NME1-NME2 or NME3 or NME4 or NME5 or NME7 or AK9 or NME6 or NME1 or NME2

526. (No1) (HMR_7894No1)
   3.5476e-07 prot_Q13232 [cytosol] + pmet_HMR_7894 [mitochondria] -> ATP [mitochondria] + dIDP [mitochondria]
   Genes: NME3

527. (reversible) (arm) (arm_HMR_7894_REV)
   ATP + dIDP -> pmet_HMR_7894_REV  (mitochondria)
   Genes: NME1-NME2 or NME3 or NME4 or NME5 or NME7 or AK9 or NME6 or NME1 or NME2

528. (reversible) (No1) (HMR_7894_REVNo1)
   3.1584e-07 prot_Q13232 [cytosol] + pmet_HMR_7894_REV [mitochondria] -> ADP [mitochondria] + dITP [mitochondria]
   Genes: NME3

529. (reversible) (No2) (HMR_7894_REVNo2)
   3.1584e-07 prot_O00746 [cytosol] + pmet_HMR_7894_REV [mitochondria] -> ADP [mitochondria] + dITP [mitochondria]
   Genes: NME4

530. (reversible) (No3) (HMR_7894_REVNo3)
   5.5556e-07 prot_P56597 [cytosol] + pmet_HMR_7894_REV [mitochondria] -> ADP [mitochondria] + dITP [mitochondria]
   Genes: NME5

531. (reversible) (No4) (HMR_7894_REVNo4)
   3.1584e-07 prot_Q9Y5B8 [cytosol] + pmet_HMR_7894_REV [mitochondria] -> ADP [mitochondria] + dITP [mitochondria]
   Genes: NME7

532. (reversible) (No5) (HMR_7894_REVNo5)
   5.5556e-07 prot_Q5TCS8 [cytosol] + pmet_HMR_7894_REV [mitochondria] -> ADP [mitochondria] + dITP [mitochondria]
   Genes: AK9

533. (reversible) (No6) (HMR_7894_REVNo6)
   3.1584e-07 prot_O75414 [cytosol] + pmet_HMR_7894_REV [mitochondria] -> ADP [mitochondria] + dITP [mitochondria]
   Genes: NME6

534. (reversible) (No7) (HMR_7894_REVNo7)
   3.1584e-07 prot_P15531 [cytosol] + pmet_HMR_7894_REV [mitochondria] -> ADP [mitochondria] + dITP [mitochondria]
   Genes: NME1

535. (reversible) (No8) (HMR_7894_REVNo8)
   3.1584e-07 prot_P22392 [cytosol] + pmet_HMR_7894_REV [mitochondria] -> ADP [mitochondria] + dITP [mitochondria]
   Genes: NME2

536. (No2) (HMR_7894No2)
   3.5476e-07 prot_O00746 [cytosol] + pmet_HMR_7894 [mitochondria] -> ATP [mitochondria] + dIDP [mitochondria]
   Genes: NME4

537. (No3) (HMR_7894No3)
   5.5556e-07 prot_P56597 [cytosol] + pmet_HMR_7894 [mitochondria] -> ATP [mitochondria] + dIDP [mitochondria]
   Genes: NME5

538. (No4) (HMR_7894No4)
   3.5476e-07 prot_Q9Y5B8 [cytosol] + pmet_HMR_7894 [mitochondria] -> ATP [mitochondria] + dIDP [mitochondria]
   Genes: NME7

539. (No5) (HMR_7894No5)
   5.5556e-07 prot_Q5TCS8 [cytosol] + pmet_HMR_7894 [mitochondria] -> ATP [mitochondria] + dIDP [mitochondria]
   Genes: AK9

540. (No6) (HMR_7894No6)
   3.5476e-07 prot_O75414 [cytosol] + pmet_HMR_7894 [mitochondria] -> ATP [mitochondria] + dIDP [mitochondria]
   Genes: NME6

541. (No7) (HMR_7894No7)
   3.5476e-07 prot_P15531 [cytosol] + pmet_HMR_7894 [mitochondria] -> ATP [mitochondria] + dIDP [mitochondria]
   Genes: NME1

542. (No8) (HMR_7894No8)
   1.055e-07 prot_P22392 [cytosol] + pmet_HMR_7894 [mitochondria] -> ATP [mitochondria] + dIDP [mitochondria]
   Genes: NME2

543. (arm) (arm_HMR_7895)
   ADP + ITP -> pmet_HMR_7895  (mitochondria)
   Genes: NME1-NME2 or NME3 or NME4 or NME5 or NME7 or AK9 or NME6 or NME1 or NME2

544. (No1) (HMR_7895No1)
   3.5476e-07 prot_Q13232 [cytosol] + pmet_HMR_7895 [mitochondria] -> ATP [mitochondria] + IDP [mitochondria]
   Genes: NME3

545. (reversible) (arm) (arm_HMR_7895_REV)
   ATP + IDP -> pmet_HMR_7895_REV  (mitochondria)
   Genes: NME1-NME2 or NME3 or NME4 or NME5 or NME7 or AK9 or NME6 or NME1 or NME2

546. (reversible) (No1) (HMR_7895_REVNo1)
   3.1584e-07 prot_Q13232 [cytosol] + pmet_HMR_7895_REV [mitochondria] -> ADP [mitochondria] + ITP [mitochondria]
   Genes: NME3

547. (reversible) (No2) (HMR_7895_REVNo2)
   3.1584e-07 prot_O00746 [cytosol] + pmet_HMR_7895_REV [mitochondria] -> ADP [mitochondria] + ITP [mitochondria]
   Genes: NME4

548. (reversible) (No3) (HMR_7895_REVNo3)
   5.5556e-07 prot_P56597 [cytosol] + pmet_HMR_7895_REV [mitochondria] -> ADP [mitochondria] + ITP [mitochondria]
   Genes: NME5

549. (reversible) (No4) (HMR_7895_REVNo4)
   3.1584e-07 prot_Q9Y5B8 [cytosol] + pmet_HMR_7895_REV [mitochondria] -> ADP [mitochondria] + ITP [mitochondria]
   Genes: NME7

550. (reversible) (No5) (HMR_7895_REVNo5)
   5.5556e-07 prot_Q5TCS8 [cytosol] + pmet_HMR_7895_REV [mitochondria] -> ADP [mitochondria] + ITP [mitochondria]
   Genes: AK9

551. (reversible) (No6) (HMR_7895_REVNo6)
   3.1584e-07 prot_O75414 [cytosol] + pmet_HMR_7895_REV [mitochondria] -> ADP [mitochondria] + ITP [mitochondria]
   Genes: NME6

552. (reversible) (No7) (HMR_7895_REVNo7)
   3.1584e-07 prot_P15531 [cytosol] + pmet_HMR_7895_REV [mitochondria] -> ADP [mitochondria] + ITP [mitochondria]
   Genes: NME1

553. (reversible) (No8) (HMR_7895_REVNo8)
   3.1584e-07 prot_P22392 [cytosol] + pmet_HMR_7895_REV [mitochondria] -> ADP [mitochondria] + ITP [mitochondria]
   Genes: NME2

554. (No2) (HMR_7895No2)
   3.5476e-07 prot_O00746 [cytosol] + pmet_HMR_7895 [mitochondria] -> ATP [mitochondria] + IDP [mitochondria]
   Genes: NME4

555. (No3) (HMR_7895No3)
   5.5556e-07 prot_P56597 [cytosol] + pmet_HMR_7895 [mitochondria] -> ATP [mitochondria] + IDP [mitochondria]
   Genes: NME5

556. (No4) (HMR_7895No4)
   3.5476e-07 prot_Q9Y5B8 [cytosol] + pmet_HMR_7895 [mitochondria] -> ATP [mitochondria] + IDP [mitochondria]
   Genes: NME7

557. (No5) (HMR_7895No5)
   5.5556e-07 prot_Q5TCS8 [cytosol] + pmet_HMR_7895 [mitochondria] -> ATP [mitochondria] + IDP [mitochondria]
   Genes: AK9

558. (No6) (HMR_7895No6)
   3.5476e-07 prot_O75414 [cytosol] + pmet_HMR_7895 [mitochondria] -> ATP [mitochondria] + IDP [mitochondria]
   Genes: NME6

559. (No7) (HMR_7895No7)
   3.5476e-07 prot_P15531 [cytosol] + pmet_HMR_7895 [mitochondria] -> ATP [mitochondria] + IDP [mitochondria]
   Genes: NME1

560. (No8) (HMR_7895No8)
   1.055e-07 prot_P22392 [cytosol] + pmet_HMR_7895 [mitochondria] -> ATP [mitochondria] + IDP [mitochondria]
   Genes: NME2

561. (No1) (HMR_8477No1)
   ADP [mitochondria] + dCMP [mitochondria] + H+ [mitochondria] + 8.5208e-05 prot_P27707 [cytosol] -> ATP [mitochondria] + deoxycytidine [mitochondria]
   Genes: DCK

562. (reversible) (No1) (HMR_8477_REVNo1)
   ATP [mitochondria] + deoxycytidine [mitochondria] + 0.00069444 prot_P27707 [cytosol] -> ADP [mitochondria] + dCMP [mitochondria] + H+ [mitochondria]
   Genes: DCK

563. (No1) (HMR_8486No1)
   adenosine + Pi + 2.5253e-06 prot_P00491 -> adenine + ribose-1-phosphate  (cytosol)
   Genes: PNP

564. (reversible) (No1) (HMR_8486_REVNo1)
   adenine + ribose-1-phosphate + 2.5253e-06 prot_P00491 -> adenosine + Pi  (cytosol)
   Genes: PNP